Organism: Homo sapiens
Evidence: text mining, prediction, high-throughput screens or automatic expansion of pathway diagrams; not curated as such by hand

Text-mined or predicted regulation:
- Transcription factors without a cited paper, each regulates transcription of [this gene product]: CEBPA, CTCF, FOXA1, GATA3, MITF, PRDM14, RUNX1, STAT1, TFAP2C [PAZAR, DoRothEA confidence D]; HNF4A [JASPAR, PAZAR, DoRothEA confidence C]; POU2F1 [ReMap, DoRothEA confidence D]; ZZZ3 [ENCODE-proximal]

Target: CDH10
Identifier: Q9Y6N8
Protein name: Cadherin-10